Glycerophospholipid metabolism - Thiohalobacter thiocyanaticus
KEGG pathway ttc00564
Organism: Thiohalobacter thiocyanaticus (Prokaryotes > Bacteria > other Gammaproteobacteria > Thiohalobacter)
Projected from a reference pathway through KEGG orthologs, so not all of it need apply to this organism.
Class: Metabolism > Lipid metabolism

## Phosphatidylcholine (PC) biosynthesis, PE => PC (module M00091, complete in this genome)
1) Phosphatidylethanolamine => Phosphatidyl-N-methylethanolamine. S-Adenosyl-L-methionine + Phosphatidylethanolamine <=> S-Adenosyl-L-homocysteine + Phosphatidyl-N-methylethanolamine (R02056, EC 2.1.1.17). Catalysed by phosphatidylethanolamine/phosphatidyl-N-methylethanolamine N-methyltransferase: FOKN1_1624.
2) Phosphatidyl-N-methylethanolamine => Phosphatidyl-N-dimethylethanolamine. S-Adenosyl-L-methionine + Phosphatidyl-N-methylethanolamine <=> S-Adenosyl-L-homocysteine + Phosphatidyl-N-dimethylethanolamine (R03424, EC 2.1.1.71). Catalysed by phosphatidylethanolamine/phosphatidyl-N-methylethanolamine N-methyltransferase: FOKN1_1624.
3) Phosphatidyl-N-dimethylethanolamine => Phosphatidylcholine. S-Adenosyl-L-methionine + Phosphatidyl-N-dimethylethanolamine <=> S-Adenosyl-L-homocysteine + Phosphatidylcholine (R01320, EC 2.1.1.71). Catalysed by phosphatidylethanolamine/phosphatidyl-N-methylethanolamine N-methyltransferase: FOKN1_1624.

## Phosphatidylethanolamine (PE) biosynthesis, PA => PS => PE (module M00093, complete in this genome)
1) Phosphatidate => CDP-diacylglycerol. CTP + Phosphatidate <=> Diphosphate + CDP-diacylglycerol (R01799, EC 2.7.7.41). Catalysed by phosphatidate cytidylyltransferase: FOKN1_2075.
2) CDP-diacylglycerol => Phosphatidylserine. CDP-diacylglycerol + L-Serine <=> CMP + Phosphatidylserine (R01800, EC 2.7.8.8). Catalysed by CDP-diacylglycerol---serine O-phosphatidyltransferase: FOKN1_2604.
3) Phosphatidylserine => Phosphatidylethanolamine. Phosphatidylserine <=> Phosphatidylethanolamine + CO2 (R02055, EC 4.1.1.65). Catalysed by phosphatidylserine decarboxylase: FOKN1_2605, FOKN1_1534.

## Further reactions
  1,2-Diacyl-sn-glycerol => Phosphatidate. ATP + 1,2-Diacyl-sn-glycerol <=> ADP + Phosphatidate (R02240, EC 2.7.1.107). Catalysed by diacylglycerol kinase (ATP): FOKN1_2902.
  Phosphatidylcholine => 1-Acyl-sn-glycero-3-phosphocholine. Phosphatidylcholine + H2O <=> 1-Acyl-sn-glycero-3-phosphocholine + Fatty acid (R01315, EC 3.1.1.4). Catalysed by phospholipase A1/A2: FOKN1_0088.
  Phosphatidylcholine => 2-Acyl-sn-glycero-3-phosphocholine. Phosphatidylcholine + H2O <=> 2-Acyl-sn-glycero-3-phosphocholine + Fatty acid (R01316, EC 3.1.1.32). Catalysed by phospholipase A1/A2: FOKN1_0088.
  sn-Glycerol 3-phosphate <=> Glycerone phosphate. sn-Glycerol 3-phosphate + NAD+ <=> Glycerone phosphate + NADH + H+ (R00842, EC 1.1.1.94). Catalysed by glycerol-3-phosphate dehydrogenase (NAD(P)+): FOKN1_0283.
  1-Acyl-sn-glycerol 3-phosphate => Phosphatidate. Phosphatidate + CoA <=> 1-Acyl-sn-glycerol 3-phosphate + Acyl-CoA (R02241, EC 2.3.1.51). Catalysed by 1-acyl-sn-glycerol-3-phosphate acyltransferase: FOKN1_0192.
  sn-Glycerol 3-phosphate <=> Glycerone phosphate. sn-Glycerol 3-phosphate + NADP+ <=> Glycerone phosphate + NADPH + H+ (R00844, EC 1.1.1.94). Catalysed by glycerol-3-phosphate dehydrogenase (NAD(P)+): FOKN1_0283.
  sn-Glycerol 3-phosphate <=> Glycerone phosphate. sn-Glycerol 3-phosphate + FAD <=> Glycerone phosphate + FADH2 (R00848, EC 1.1.5.3). Catalysed by glycerol-3-phosphate dehydrogenase subunit C: FOKN1_1203.
  sn-Glycerol 3-phosphate => 1-Acyl-sn-glycerol 3-phosphate. Acyl phosphate + sn-Glycerol 3-phosphate <=> 1-Acyl-sn-glycerol 3-phosphate + Orthophosphate (R12241, EC 2.3.1.275). Catalysed by acyl phosphate:glycerol-3-phosphate acyltransferase: FOKN1_0440.
  Phosphatidylserine => 2-Acyl-sn-glycero-3-phosphoserine. Phosphatidylserine + H2O <=> 2-Acyl-sn-glycero-3-phosphoserine + Fatty acid (R04034, EC 3.1.1.32). Catalysed by phospholipase A1/A2: FOKN1_0088.
  Phosphatidylethanolamine => 1-Acyl-sn-glycero-3-phosphoethanolamine. Phosphatidylethanolamine + H2O <=> 1-Acyl-sn-glycero-3-phosphoethanolamine + Fatty acid (R02053, EC 3.1.1.4). Catalysed by phospholipase A1/A2: FOKN1_0088.
  Phosphatidylethanolamine => 2-Acyl-sn-glycero-3-phosphoethanolamine. Phosphatidylethanolamine + H2O <=> 2-Acyl-sn-glycero-3-phosphoethanolamine + Fatty acid (R02054, EC 3.1.1.32). Catalysed by phospholipase A1/A2: FOKN1_0088.
  CDP-diacylglycerol => Phosphatidylglycerophosphate. CDP-diacylglycerol + sn-Glycerol 3-phosphate <=> CMP + Phosphatidylglycerophosphate (R01801, EC 2.7.8.5). Catalysed by CDP-diacylglycerol---glycerol-3-phosphate 3-phosphatidyltransferase: FOKN1_1896.
  Phosphatidylglycerophosphate => Phosphatidylglycerol. Phosphatidylglycerophosphate + H2O <=> Phosphatidylglycerol + Orthophosphate (R02029, EC 3.1.3.27). Catalysed by phosphatidylglycerophosphatase A: FOKN1_1189.
  CDP-diacylglycerol + Phosphatidylglycerol => Cardiolipin. Phosphatidylglycerol + CDP-diacylglycerol <=> Cardiolipin + CMP (R02030, EC 2.7.8.41). Catalysed by cardiolipin synthase (CMP-forming): FOKN1_1045.
  Phosphatidylglycerol => Cardiolipin. 2 Phosphatidylglycerol <=> Cardiolipin + Glycerol (R07390, EC 2.7.8.-). Catalysed by cardiolipin synthase A/B: FOKN1_0760.

## Modules complete in this genome
  Phosphatidylcholine (PC) biosynthesis, PE => PC (M00091)
  Phosphatidylethanolamine (PE) biosynthesis, PA => PS => PE (M00093)
